A KEGG organism pathway
Organism: Cyanobium sp. NIES-981 (Prokaryotes > Bacteria > Cyanobacteriota > Cyanobium)
Derived from the reference map by orthology, which does not show that the pathway is active here.

## Interactions and regulation (reference wiring, genes placed by orthology)
* Sulfate/Thiosulfate is linked to the complex of cysA + cysW + cysU (relation type not given).
* Orthophosphate is linked to the complex of pstB + pstA + pstC + pstS/CBM981_1544 [pstS] (relation type not given).
* HCO3- is linked to the complex of cmpD + cmpC + cmpB + cmpA (relation type not given).
* Nitrate/Nitrite/Cyanate is linked to the complex of tauB + nrtB + nrtA (relation type not given).
* Orthophosphoric monoester is linked to the complex of phnC + CBM981_0208 [phnE] + CBM981_0210 [phnD] (relation type not given).
* Capsular polysaccharide is linked to the complex of CBM981_2893 [kpsM] + CBM981_2892 [kpsE] (relation type not given).
* Lipopolysaccharide is linked to the complex of CBM981_2321 [wzt] + CBM981_2320 [wzm] (relation type not given).
* Fe3+ is linked to the complex of fbpC + thiP + idiA (relation type not given).
* L-Amino acid is linked to the complex of aapP + CBM981_1030 [aapM] + bgtB + aapJ (relation type not given).
* Lipopolysaccharide is linked to the complex of lptB + CBM981_0615 [lptG] (relation type not given).
* Maltose/Maltodextrin is linked to ugpC/CBM981_2187 [malK] (relation type not given).
* Galactose oligosaccharide/Cyclomaltodextrin/Maltodextrin is linked to ugpC/CBM981_2187 [malK] (relation type not given).
* Melibiose/Raffinose/Isomaltotriose is linked to ugpC (relation type not given).
* Mannitol/D-Sorbitol is linked to ugpC/CBM981_2187 [malK] (relation type not given).
* Urea is linked to the complex of urtE + urtD + urtC + urtB + CBM981_2492 [urtA] (relation type not given).
* Sucrose/Maltose/alpha,alpha-Trehalose is linked to ugpC (relation type not given).
* alpha,alpha-Trehalose/Maltose is linked to the complex of CBM981_2187 [malK] + CBM981_2186 [thuG] + malF + CBM981_2184 [thuE] (relation type not given).
* Cellobiose is linked to ugpC (relation type not given).
* Chitobiose is linked to the complex of CBM981_1232 [chiG] + CBM981_0444 [chiF] + CBM981_2295 [chiE] (relation type not given).
* alpha-1,5-L-Arabinobiose/alpha-1,5-L-Arabinotriose/alpha-1,5-L-Arabinotetraose is linked to ugpC (relation type not given).
* Chitobiose is linked to ugpC (relation type not given).
* Phospholipid is linked to the complex of CBM981_2031 [mlaF] + CBM981_1721 [mlaE] (relation type not given).
* Manganese is linked to the complex of mntA + mntB + CBM981_0736 [mntC] (relation type not given).
* D-Glucose/D-Mannose is linked to ugpC (relation type not given).
* Zinc cation is linked to the complex of CBM981_0120 [znuC] + CBM981_0121 [znuB] + CBM981_0119 [znuA] (relation type not given).
* Biotin is linked to CBM981_0640 [bioY] (relation type not given).
* Biotin is linked to the complex of cbiQ + CBM981_3132 [ecfA1] + CBM981_0640 [bioY] + CBM981_0199 [ecfA2] (relation type not given).

## Genes
* sbpA (CBM981_1529): Sulfate-binding protein [K23163]
* cysU (CBM981_1532): sulfate/thiosulfate transporter subunit; membrane component of ABC superfamily [K02046]
* cysW (CBM981_1533): sulfate/thiosulfate transporter subunit; membrane component of ABC superfamily [K02047]
* cysA (CBM981_1531): Sulfate/thiosulfate import ATP-binding protein CysA [K02045; EC 7.3.2.3]
* nrtA (CBM981_2116): Nitrate transport protein NrtA [K15576]
* nrtB (CBM981_2115): Nitrate transport permease protein NrtB [K15577]
* tauB (CBM981_2114): taurine transporter subunit; ATP-binding component of ABC superfamily [K15578; EC 7.3.2.4]
* tauB (CBM981_2113): taurine transporter subunit; ATP-binding component of ABC superfamily [K15579]
* cmpA (CBM981_3271): Bicarbonate-binding protein CmpA [K11950]
* cmpB (CBM981_3270): Bicarbonate transport system permease protein CmpB [K11951]
* cmpC (CBM981_3269): Bicarbonate transport ATP-binding protein CmpC [K11952; EC 7.3.2.-]
* cmpD (CBM981_3268): Bicarbonate transport ATP-binding protein CmpD [K11953; EC 7.3.2.-]
* idiA (CBM981_0102): Iron deficiency-induced protein A [K02012]
* thiP (CBM981_0101): ABC-type Fe3+ transport system permease component [K02011]
* fbpC (CBM981_0891): Fe(3+) ions import ATP-binding protein FbpC [K02010; EC 7.2.2.7]
* CBM981_2187: Maltose/maltodextrin import ATP-binding protein MalK [K10111; EC 7.5.2.-]
* ugpC (CBM981_2952): sn-glycerol-3-phosphate import ATP-binding protein UgpC [K10112; EC 7.5.2.-]
* CBM981_2184: ABC transporter, likely sugar solute binding protein [K10236]
* malF (CBM981_2185): Trehalose/maltose transport system permease protein MalF [K10237]
* CBM981_2186: ABC transporter component, likely for sugar transport [K10238]
* CBM981_2295: Bacterial extracellular solute-binding protein, family 1 [K17244]
* CBM981_0444: Lactose transport system permease protein [K17245]
* CBM981_1232: Binding-protein-dependent transport systems inner membrane co [K17246]
* CBM981_1721: conserved membrane protein of unknown function [K02066]
* CBM981_2031: Ferric cations import ATP-binding protein FbpC [K02065]
* pstS (CBM981_1061): Phosphate-binding protein PstS [K02040]
* CBM981_1544: ABC transporter, substrate binding protein component, possibly phosphate [K02040]
* pstS (CBM981_2443): Phosphate-binding protein [K02040]
* pstC (CBM981_0487): phosphate transporter subunit; membrane component of ABC superfamily [K02037]
* pstA (CBM981_0486): phosphate transporter subunit; membrane component of ABC superfamily [K02038]
* pstB (CBM981_0485): phosphate transporter subunit; ATP-binding component of ABC superfamily [K02036; EC 7.3.2.1]
* CBM981_0210: Phosphonate-binding periplasmic protein [K02044]
* CBM981_0208: ABC-type phosphate/phosphonate transport system permease component [K02042]
* phnC (CBM981_0209): Phosphonates import ATP-binding protein PhnC 1 [K02041; EC 7.3.2.2]
* aapJ (CBM981_1028): amino-acid transporter subunit; periplasmic-binding component of ABC superfamily [K09969]
* bgtB (CBM981_1029): ABC-type permease for basic amino acids and glutamine [K09970]
* CBM981_1030: Amino acid ABC transporter, permease protein, 3-TM region, His/Glu/Gln/Arg/opine [K09971]
* aapP (CBM981_1031): amino-acid transporter subunit; ATP-binding component of ABC superfamily [K09972; EC 7.4.2.1]
* CBM981_2492: Urea ABC transporter, periplasmic urea-binding protein (modular protein) [K11959]
* urtB (CBM981_2493): Urea ABC transporter, permease protein UrtB [K11960]
* urtC (CBM981_2494): Urea ABC transporter, permease protein UrtC [K11961]
* urtD (CBM981_2495): Urea ABC transporter, ATP-binding protein UrtD [K11962]
* urtE (CBM981_2496): Urea ABC transporter, ATP-binding protein UrtE [K11963]
* CBM981_0736: Uncharacterized periplasmic iron-binding protein HI_0362 [K11601]
* mntB (CBM981_0734): Manganese transport system membrane protein MntB [K11602]
* mntA (CBM981_0735): Manganese transport system ATP-binding protein MntA [K11603; EC 7.2.2.5]
* CBM981_0119: Periplasmic solute binding protein [K09815]
* CBM981_0121: ABC-type Mn2+/Zn2+ transport system, permease component [K09816]
* CBM981_0120: ATPase component of Mn/Zn ABC-type transporter [K09817; EC 7.2.2.20]
* CBM981_0640: BioY family protein [K03523]
* cbiQ (CBM981_1730): ABC-type cobalt transport system permease component [K16785]
* CBM981_3132: Methionine import ATP-binding protein MetN 2 [K16786; EC 7.-.-.-]
* CBM981_0199: Lipoprotein-releasing system ATP-binding protein LolD 1 [K16787; EC 7.-.-.-]
* CBM981_2892: Putative ABC transporter involved in polysaccharide efflux (modular protein) [K10107]
* CBM981_2893: putative ABC transporter involved in polysaccharide efflux [K09688]
* CBM981_2320: ABC transporter [K09690]
* CBM981_2321: putative Teichoic-acid-transporting ATPase [K09691; EC 7.5.2.14]
* CBM981_0615: Unclassified ABC-type transport system permease [K11720]
* lptB (CBM981_0616): putative lipopolysaccharide transport protein B: ATP-binding component of ABC superfamily [K06861; EC 7.5.2.5]
* msbA (CBM981_2015): Lipid A export ATP-binding/permease protein MsbA [K11085; EC 7.5.2.6]
* CBM981_0700: Heavy metal ABC transporter family, permease/ATP-binding protein [K18889]
* CBM981_0888: Bifunctional ABC multidrug transporter [K18890]
* CBM981_2502: ABC transporter, ATP-binding protein [K11004]
* CBM981_2641: ABC-type bacteriocin/lantibiotic exporter with N-terminal double-glycine peptidase domain [K11004]
* CBM981_2987: conserved membrane protein of unknown function [K02471]

This pathway is ABC transporters - Cyanobium sp. NIES-981.
KEGG pathway cyi02010
Class: Environmental Information Processing > Membrane transport
